A KEGG organism pathway
Organism: Xanthomonas cerealis (Prokaryotes > Bacteria > other Gammaproteobacteria > Xanthomonas)
Genes are placed on KEGG's reference pathway by orthology. The organism may not use every step.
Only part of this genome's gene assignments is listed here.

## Reactions
  Selenate => Adenylyl selenate. ATP + Selenate <=> Diphosphate + Adenylyl selenate (R04929, EC 2.7.7.4). Catalysed by bifunctional enzyme CysN/CysC: cysN (KHA79_04345); sulfate adenylyltransferase subunit 2: cysD (KHA79_04340).
  Selenohomocysteine => L-Selenomethionine. Selenohomocysteine + 5-Methyltetrahydropteroyltri-L-glutamate <=> L-Selenomethionine + Tetrahydropteroyltri-L-glutamate (R09365, EC 2.1.1.14). Catalysed by 5-methyltetrahydropteroyltriglutamate--homocysteine methyltransferase: metE (KHA79_01130).
  L-Selenomethionine => Selenomethionyl-tRNA(Met). ATP + L-Selenomethionine + tRNA(Met) <=> AMP + Diphosphate + Selenomethionyl-tRNA(Met) (R04773, EC 6.1.1.10). Catalysed by methionyl-tRNA synthetase: metG (KHA79_13415).
  Selenite => Hydrogen selenide. Hydrogen selenide + 3 NADP+ + 3 H2O <=> Selenite + 3 NADPH + 5 H+ (R03596, EC 1.8.1.9). Catalysed by thioredoxin reductase (NADPH): trxB (KHA79_10005).
  Methylselenic acid => Methaneselenol. 2 NADPH + 2 H+ + Methylselenic acid <=> 2 NADP+ + 2 H2O + Methaneselenol (R09372, EC 1.8.1.9). Catalysed by thioredoxin reductase (NADPH): trxB.

The pathway described above: Selenocompound metabolism - Xanthomonas cerealis
KEGG pathway xcs00450
Class: Metabolism > Metabolism of other amino acids
